A KEGG organism pathway
Organism: Xanthomonas theicola (Prokaryotes > Bacteria > other Gammaproteobacteria > Xanthomonas)
Genes are placed on KEGG's reference pathway by orthology. The organism may not use every step.
Only part of this genome's gene assignments is listed here.

## Genes
ligA (G4Q83_09545): NAD-dependent DNA ligase LigA [K01972; EC 6.5.1.2]
G4Q83_06025: replicative DNA helicase [K02314; EC 5.6.2.3]
G4Q83_21700: DNA primase [K02316; EC 2.7.7.101]
polA (G4Q83_18810): DNA polymerase I [K02335; EC 2.7.7.7]
dnaE (G4Q83_13455): DNA polymerase III subunit alpha [K02337; EC 2.7.7.7]
dnaN (G4Q83_18360): DNA polymerase III subunit beta [K02338; EC 2.7.7.7]
G4Q83_14195: DNA polymerase III subunit chi [K02339; EC 2.7.7.7]
G4Q83_03875: DNA polymerase III subunit delta [K02340; EC 2.7.7.7]
G4Q83_11005: DNA polymerase III subunit delta' [K02341; EC 2.7.7.7]
dnaQ (G4Q83_14360): DNA polymerase III subunit epsilon [K02342; EC 2.7.7.7]
dnaX (G4Q83_05265): DNA polymerase III subunit gamma/tau [K02343; EC 2.7.7.7]
G4Q83_06655: single-stranded DNA-binding protein [K03111]
rnhA (G4Q83_14355): ribonuclease HI [K03469; EC 3.1.26.4]
G4Q83_13450: ribonuclease HII [K03470; EC 3.1.26.4]

This pathway is DNA replication - Xanthomonas theicola.
KEGG pathway xth03030
Class: Genetic Information Processing > Replication and repair

A complex network of interacting proteins and enzymes is required for DNA replication. Generally, DNA replication follows a multistep enzymatic pathway. At the DNA replication fork, a DNA helicase (DnaB or MCM complex) precedes the DNA synthetic machinery and unwinds the duplex parental DNA in cooperation with the SSB or RPA. On the leading strand, replication occurs continuously in a 5 to 3 direction, whereas on the lagging strand, DNA replication occurs discontinuously by synthesis and joining of short Okazaki fragments. In prokaryotes, the leading strand replication apparatus consists of a DNA polymerase (pol III core), a sliding clamp (beta), and a clamp loader (gamma delta complex). The DNA primase (DnaG) is needed to form RNA primers. Normally, during replication of the lagging-strand DNA template, an RNA primer is removed either by an RNase H or by the 5 to 3 exonuclease activity of DNA pol I, and the DNA ligase joins the Okazaki fragments. In eukaryotes, three DNA polymerases (alpha, delta, and epsilon) have been identified. DNA primase forms a permanent complex with DNA polymerase alpha. PCNA and RFC function as a clamp and a clamp loader. FEN 1 and RNase H1 remove the RNA from the Okazaki fragments and DNA ligase I joins the DNA.
